Lysine metabolism in Marinobacterium litorale DSM 23545
Subsystem of EMBL GEMs Marinobacterium litorale DSM 23545, a genome-scale metabolic model of Marinobacterium litorale DSM 23545. It holds 16 reactions and 7 genes.
The model file names no subsystems; reactions are grouped by the subsystem or pathway that their identifiers have in BiGG, VMH, KEGG or MetaCyc, so a group may be only a fragment of its pathway.

1. Lysine oxygenase (LYSMO), EC 1.13.12.2
   L-Lysine + O2 => CO2 + H+ + H2O + 5-Aminopentanamide  (cytosol)

2. APENTAMAH, EC 3.5.1.30
   H2O + 5-Aminopentanamide => 5-Aminopentanoate + Ammonia  (cytosol)
   Genes: WP_027855656.1

3. 5-aminopentanoate:2-oxoglutarate aminotransferase (APTNAT), EC 2.6.1.48
   2-Oxoglutarate + 5-Aminopentanoate <=> L-Glutamate + 5-Oxopentanoate  (cytosol)

4. 2 aminoadipate transaminase (AATA), EC 2.6.1.39
   L-Glutamate + 2 Oxoadipate <=> 2-Oxoglutarate + L 2 Aminoadipate  (cytosol)

5. D Lysine2 oxoglutarate aminotransferase (DLYSOXGAT)
   2-Oxoglutarate + D-Lysine <=> D-Glutamate + 6-Amino-2-oxohexanoate  (cytosol)

6. PPD2CSPp spontaneous cyclization reaction (AOXHEXCYCL)
   6-Amino-2-oxohexanoate <=> H2O + Delta1-Piperideine-2-carboxylate  (cytosol)

7. L PipecolateNADP 2 oxidoreductase (1PPDCRc), EC 1.5.1.21
   H+ + NADPH + Delta1-Piperideine-2-carboxylate => NADP+ + L-Pipecolate  (cytosol)

8. L Pipecolateoxygen 1 6 oxidoreductase (LPCOXc), EC 1.5.3.7
   O2 + L-Pipecolate => H+ + Hydrogen peroxide + 2,3,4,5-Tetrahydropyridine-2-carboxylate  (cytosol)

9. AAPSAS (AADSACYCL), EC 1.2.1.31, 1.4.1.18
   H+ + H2O + 2,3,4,5-Tetrahydropyridine-2-carboxylate <=> L 2 Aminoadipate 6 semialdehyde  (cytosol)

10. L-aminoadipate-semialdehyde dehydrogenase (NADH) (AASAD3), EC 1.2.1.31
   H2O + NAD+ + L 2 Aminoadipate 6 semialdehyde => 2 H+ + NADH + L 2 Aminoadipate  (cytosol)

11. Glutarate-semialdehyde:NAD+ oxidoreductase (OXPTNDH), EC 1.2.1.20
   H2O + NAD+ + 5-Oxopentanoate => 2 H+ + NADH + Glutarate  (cytosol)
   Genes: WP_027852459.1 or WP_027855701.1

12. Glutaryl-CoA synthetase (GLCOAS), EC 6.2.1.6
   ATP + CoA + Glutarate => ADP + Phosphate + Glutaryl-CoA  (cytosol)
   Genes: WP_027854458.1

13. Glutaryl-CoA dehydrogenase (citosol) (GLUTCOADHc), EC 1.3.99.7
   FAD + H+ + Glutaryl-CoA => Crotonoyl-CoA + CO2 + FADH2  (cytosol)
   Genes: WP_027855608.1

14. Lysine racemase (LYSRC), EC 5.1.1.9
   L-Lysine <=> D-Lysine  (cytosol)

15. 2 Oxoadipatelipoamde 2 oxidoreductase decarboxylating and acceptor succinylating (OXOADLR), EC 1.2.4.2
   H+ + 2 Oxoadipate + Lipoamide => CO2 + S-Glutaryldihydrolipoamide  (cytosol)
   Genes: WP_027854461.1

16. Glutaryl CoAdihydrolipoamide S succinyltransferase (GLCOASYNT), EC 2.3.1.61
   CoA + S-Glutaryldihydrolipoamide => Dihydrolipoamide + Glutaryl-CoA  (cytosol)
   Genes: WP_084404034.1

Genes: WP_027855656.1, WP_027854458.1, WP_084404034.1, WP_027855608.1, WP_027854461.1, WP_027852459.1, WP_027855701.1